Chorismate biosynthesis in Dendrothele bispora CBS 962.96

Class: Metabolic intermediate biosynthesis. Proteins placed by automatic annotation (unreviewed entries).

Sub-pathway: chorismate from D-erythrose 4-phosphate and phosphoenolpyruvate
Step 1 of 7: 3-deoxy-7-phosphoheptulonate synthase (EC 2.5.1.54). Genes: K435DRAFT_779338 (A0A4S8LY25)
  D-erythrose 4-phosphate + phosphoenolpyruvate + H2O = 7-phospho-2-dehydro-3-deoxy-D-arabino-heptonate + phosphate [RHEA:14717]
Step 5 of 7: shikimate kinase (EC 2.7.1.71). Genes: K435DRAFT_729238 (A0A4V4HE04)
  shikimate + ATP = 3-phosphoshikimate + ADP + H(+) [RHEA:13121]
Step 6 of 7: 3-phosphoshikimate 1-carboxyvinyltransferase (EC 2.5.1.19); shikimate kinase (EC 2.7.1.71). Genes: K435DRAFT_867789 (A0A4S8LEN1)
  3-phosphoshikimate + phosphoenolpyruvate = 5-O-(1-carboxyvinyl)-3-phosphoshikimate + phosphate [RHEA:21256]
  shikimate + ATP = 3-phosphoshikimate + ADP + H(+) [RHEA:13121]
Step 6 of 7: 3-phosphoshikimate 1-carboxyvinyltransferase (EC 2.5.1.19); 3-dehydroquinate synthase (EC 4.2.3.4); 3-dehydroquinate dehydratase (EC 4.2.1.10); shikimate dehydrogenase (NADP(+)) (EC 1.1.1.25); shikimate kinase (EC 2.7.1.71). Genes: K435DRAFT_728426 (A0A4S8LMF4)
  3-phosphoshikimate + phosphoenolpyruvate = 5-O-(1-carboxyvinyl)-3-phosphoshikimate + phosphate [RHEA:21256]
  7-phospho-2-dehydro-3-deoxy-D-arabino-heptonate = 3-dehydroquinate + phosphate [RHEA:21968]
  3-dehydroquinate = 3-dehydroshikimate + H2O [RHEA:21096]
  shikimate + NADP(+) = 3-dehydroshikimate + NADPH + H(+) [RHEA:17737]
  shikimate + ATP = 3-phosphoshikimate + ADP + H(+) [RHEA:13121]
Step 7 of 7: chorismate synthase (EC 4.2.3.5). Genes: K435DRAFT_833026 (A0A4V6T5S7)
  5-O-(1-carboxyvinyl)-3-phosphoshikimate = chorismate + phosphate [RHEA:21020]
